A KEGG organism pathway
Organism: Candidatus Tyloplasma litorale (Prokaryotes > Bacteria > Mycoplasmatota > Tyloplasma)
The steps and any description are KEGG's general ones. This genome's genes are matched to them by orthology.
Only part of this genome's gene assignments is listed here.

[Genes]
nfo (TYPL_2360): deoxyribonuclease IV [K01151; EC 3.1.21.2]
ligA (TYPL_0830): DNA ligase (NAD+) [K01972; EC 6.5.1.2]
fpg (TYPL_5070): formamidopyrimidine-DNA glycosylase [K10563; EC 3.2.2.23, 4.2.99.18]

The pathway described above: Base excision repair - Candidatus Tyloplasma litorale
KEGG pathway tll03410
Class: Genetic Information Processing > Replication and repair
